Organism: Flavobacterium lacus. Proteins placed by automatic annotation (unreviewed entries).

Sub-pathway: heme O from protoheme
Step 1 of 1: heme o synthase (EC 2.5.1.141). Genes: ctaB (B0I10_106168, A0A328WSA0)
  heme b + (2E,6E)-farnesyl diphosphate + H2O = Fe(II)-heme o + diphosphate [RHEA:28070]

Pathway: heme O biosynthesis (porphyrin-containing compound metabolism) in Flavobacterium lacus.
